Tyrosine metabolism in Staphylococcus xylosus DMB3 Bh1
Subsystem of AGORA2 Staphylococcus xylosus DMB3 Bh1, a genome-scale metabolic model of Staphylococcus xylosus DMB3 Bh1, version 2.01. It holds 4 reactions and 7 genes.

1. 3, 4-Dihydroxyphenylethyleneglycol:NAD+ Oxidoreductase, EC 1.1.1.1
   3,4-Dihydroxymandelaldehyde + H+ + NADH ⇌ 3,4-Dihydroxyphenylethyleneglycol + NAD+  (cytosol)
   Genes: g.245259.CDS.770 or g.245259.CDS.2096

2. prephenate dehydrogenase, EC 1.3.1.12
   NAD+ + Prephenate → 3-(4-hydroxyphenyl)pyruvate + CO2 + NADH  (cytosol)
   Genes: g.245259.CDS.1879

3. Tyrosine Transaminase, EC 2.6.1.1, 2.6.1.5, 2.6.1.57, 2.6.1.9
   2-Oxoglutarate + L-tyrosine ⇌ 3-(4-hydroxyphenyl)pyruvate + L-glutamate  (cytosol)
   Genes: (g.245259.CDS.133 or g.245259.CDS.2214) or (g.245259.CDS.171 and g.245259.CDS.1253)

4. PrephenateNADP+ oxidoreductase(decarboxylating), EC 1.3.1.13
   NADP+ + Prephenate → 3-(4-hydroxyphenyl)pyruvate + CO2 + NADPH  (cytosol)
   Genes: g.245259.CDS.1879